Path2Models BMID000000140952: Primary bile acid biosynthesis
Organism: Desulfotomaculum kuznetsovii (strain DSM 6115 / VKM B-1805 / 17)
2 reactions and 1 gene.
The model assigns no subsystems; reactions are grouped by the KEGG pathway of their KEGG reaction, so a group may be only a fragment of its pathway. Arrows are two-way because the pipeline did not curate directions.

1. 3alpha,7alpha-dihydroxy-5beta-cholestanoyl-CoA 25-epimerase (MNXR18350_i), EC 5.1.99.4
   (25R)-3alpha,7alpha-dihydroxy-5beta-cholestan-26-oyl-CoA(4-) ⇌ (25S)-3α,7α-dihydroxy-5β-cholestanoyl-CoA  (intracellular)
   Genes: MetaCyc_GHV4_2390_MONOMER
   KEGG R08739

2. 3alpha,7alpha,12alpha-trihydroxy-5beta-cholestan-26-oyl-CoA 25-epimerase (MNXR60899_i), EC 5.1.99.4
   (25R)-3alpha,7alpha,12alpha-trihydroxy-5beta-cholestan-26-oyl-CoA(4-) ⇌ (25S)-3α,7α,12α-trihydroxy-5β-cholestanoyl-CoA  (intracellular)
   Genes: MetaCyc_GHV4_2390_MONOMER
   KEGG R08734